Organism: Triticum aestivum
Source: MapMan bin assignment (PLAZA 5.0)

Genes assigned to this bin (9):
LOC123127911, LOC123190080, LOC123145001, LOC123046333, LOC123071452, LOC123062632, LOC123054190, LOC123079793, LOC123137723

MapMan bin: Cell wall organisation > cutin and suberin > cuticular lipid formation > fatty acyl omega-hydroxylase (CYP86A)
Identifier: 21.9.1.1
Parent bin: Cell wall organisation > cutin and suberin > cuticular lipid formation
